MapMan bin: External stimuli response > pathogen > effector-triggered immunity (ETI) network > EDS1-PAD4/SAG101 signalling heterodimers > component PAD4
Species: Vaccinium macrocarpon
Database: MapMan bin assignment (PLAZA 5.0)
Identifier: 26.9.2.4.2
Parent bin: External stimuli response > pathogen > effector-triggered immunity (ETI) network > EDS1-PAD4/SAG101 signalling heterodimers

Genes assigned to this bin (1):
- vmacro12750
